Organism: Treponema pedis str. T A4. Proteins placed by automatic annotation (unreviewed entries).

Other members. Genes: lspA (TPE_2296, S5ZWK0)

Pathway: lipoprotein biosynthesis (signal peptide cleavage) (protein modification) in Treponema pedis str. T A4.
